Methane metabolism - Komagataeibacter saccharivorans
KEGG pathway ksc00680
Organism: Komagataeibacter saccharivorans (Prokaryotes > Bacteria > Alphaproteobacteria > Komagataeibacter)
The steps and any description are KEGG's general ones. This genome's genes are matched to them by orthology.
Class: Metabolism > Energy metabolism

Methane is metabolized principally by methanotrophs and methanogens in the global carbon cycle. Methanotrophs consume methane as the only source of carbon, while methanogens produce methane as a metabolic byproduct. Methylotrophs, which are microorganisms that can obtain energy for growth by oxidizing one-carbon compounds, such as methanol and methane, are situated between methanotrophs and methanogens. Methanogens can obtain energy for growth by converting a limited number of substrates to methane under anaerobic conditions. Three types of methanogenic pathways are known: CO2 to methane, methanol to methane, and acetate to methane. Methanogens use 2-mercaptoethanesulfonate (CoM; coenzyme M) as the terminal methyl carrier in methanogenesis and have four enzymes for CoM biosynthesis. Coenzyme B-Coenzyme M heterodisulfide reductase (Hdr), requiring for the final reaction steps of methanogenic pathway, is divided into two types: cytoplasmic HdrABC in most methanogens and membrane-bound HdrED in Methanosarcina species. In methanotrophs and methyltrophs methane is oxidized to form formaldehyde, which is at the diverging point for further oxidation to CO2 for energy source and assimilation for biosynthesis. There are three pathways that convert formaldehyde to C2 or C3 compounds: serine pathway, ribulose monophosphate pathway, and xylulose monophosphate pathway. The first two pathways are found in prokaryotes and the third is found in yeast. As a special case of methylotrophs, various amines can be used as carbon sources in trimethylamine metabolism.

Serine biosynthesis, glycerate-3P => serine (module M00020, complete in this genome):
1. 3-Phospho-D-glycerate => 3-Phosphonooxypyruvate. 3-Phospho-D-glycerate + NAD+ <=> 3-Phosphonooxypyruvate + NADH + H+ (R01513, EC 1.1.1.95). Catalysed by D-3-phosphoglycerate dehydrogenase / 2-oxoglutarate reductase: hprA (CD178_01713), serA (CD178_02416).
2. 3-Phosphonooxypyruvate => O-Phospho-L-serine. O-Phospho-L-serine + 2-Oxoglutarate <=> 3-Phosphonooxypyruvate + L-Glutamate (R04173, EC 2.6.1.52). Catalysed by phosphoserine aminotransferase: serC (CD178_00579).
3. O-Phospho-L-serine => L-Serine. O-Phospho-L-serine + H2O <=> L-Serine + Orthophosphate (R00582, EC 3.1.3.3). Catalysed by phosphoserine phosphatase: serB (CD178_01206).

Further reactions:
- Glycine => L-Serine. 5,10-Methylenetetrahydrofolate + Glycine + H2O <=> Tetrahydrofolate + L-Serine (R00945, EC 2.1.2.1). Catalysed by glycine hydroxymethyltransferase: glyA2_1 (CD178_02347), glyA2_2 (CD178_02810).
- D-Glycerate => 2-Phospho-D-glycerate. D-Glycerate + ATP <=> 2-Phospho-D-glycerate + ADP (R08572, EC 2.7.1.165). Catalysed by glycerate 2-kinase: ttuD_1 (CD178_00250), ttuD_2 (CD178_00607).
- 2-Phospho-D-glycerate <=> Phosphoenolpyruvate. 2-Phospho-D-glycerate <=> Phosphoenolpyruvate + H2O (R00658, EC 4.2.1.11). Catalysed by enolase 1/2/3: eno (CD178_02364).
- Phosphoenolpyruvate => Oxaloacetate. Orthophosphate + Oxaloacetate <=> H2O + Phosphoenolpyruvate + CO2 (R00345, EC 4.1.1.31). Catalysed by phosphoenolpyruvate carboxylase: CD178_01996.
- Acetate <=> Acetyl phosphate. ATP + Acetate <=> ADP + Acetyl phosphate (R00315, EC 2.7.2.1). Catalysed by acetate kinase: ackA (CD178_01157).
- Acetate <=> Acetyl-CoA. ATP + Acetate + CoA <=> AMP + Diphosphate + Acetyl-CoA (R00235, EC 6.2.1.1). Catalysed by acetyl-CoA synthetase: acs (CD178_03132).
- Glycerone phosphate <=> D-Fructose 1,6-bisphosphate. D-Fructose 1,6-bisphosphate <=> Glycerone phosphate + D-Glyceraldehyde 3-phosphate (R01068, EC 4.1.2.13). Catalysed by fructose-bisphosphate aldolase, class I: fda (CD178_02976); fructose-bisphosphate aldolase, class II: fba (CD178_02815).
- D-Fructose 1,6-bisphosphate => D-Fructose 6-phosphate. D-Fructose 1,6-bisphosphate + H2O <=> D-Fructose 6-phosphate + Orthophosphate (R00762, EC 3.1.3.11). Catalysed by fructose-1,6-bisphosphatase II / sedoheptulose-1,7-bisphosphatase: glpX (CD178_02816).
- L-Serine => 5,10-Methylenetetrahydromethanopterin. L-Serine + 5,6,7,8-Tetrahydromethanopterin <=> 5,10-Methylenetetrahydromethanopterin + Glycine + H2O (R09099, EC 2.1.2.1). Catalysed by glycine hydroxymethyltransferase: glyA2_1, glyA2_2.
- 2-Phospho-D-glycerate <=> 3-Phospho-D-glycerate (R01518, EC 5.4.2.12). Catalysed by 2,3-bisphosphoglycerate-independent phosphoglycerate mutase: gpmI (CD178_01884).
- S-(Hydroxymethyl)glutathione => S-Formylglutathione. S-(Hydroxymethyl)glutathione + NAD+ <=> S-Formylglutathione + NADH + H+ (R06983, EC 1.1.1.284). Catalysed by S-(hydroxymethyl)glutathione dehydrogenase / alcohol dehydrogenase: flhA_1 (CD178_02277), flhA_2 (CD178_02794), frmA (CD178_03435).
- S-Formylglutathione => Formate. S-Formylglutathione + H2O <=> Formate + Glutathione (R00527, EC 3.1.2.12). Catalysed by S-formylglutathione hydrolase: fghA (CD178_02278), frmB (CD178_03433).
- Methylamine => N-Methyl-L-glutamate. Methylamine + L-Glutamate <=> Ammonia + N-Methyl-L-glutamate (R01586, EC 2.1.1.21). Catalysed by methylamine---glutamate N-methyltransferase subunit A: purF_2 (CD178_01526); methylamine---glutamate N-methyltransferase subunit B: CD178_01527; methylamine---glutamate N-methyltransferase subunit C: gltA (CD178_01528).
- N-Methyl-L-glutamate => Formaldehyde. N-Methyl-L-glutamate + Acceptor + H2O <=> L-Glutamate + Formaldehyde + Reduced acceptor (R00609, EC 1.5.99.5). Catalysed by methylglutamate dehydrogenase subunit A: soxB_1 (CD178_01523); methylglutamate dehydrogenase subunit B: CD178_01522; methylglutamate dehydrogenase subunit C: gcvT_2 (CD178_01521); methylglutamate dehydrogenase subunit D: CD178_01520.

Modules complete in this genome:
- Serine biosynthesis, glycerate-3P => serine (M00020)
